One subsystem of Path2Models BMID000000141488, a genome-scale metabolic model of Brucella ovis (strain ATCC 25840 / 63/290 / NCTC 10512): 50 reactions and 62 genes.
The model assigns no subsystems; reactions are grouped by the KEGG pathway of their KEGG reaction, so a group may be only a fragment of its pathway. Arrows are two-way because the pipeline did not curate directions.

reaction | equation | compartment | EC | gene rule | PMID
succinyl-CoA:glycine C-succinyltransferase (decarboxylating) | H(+) + glycine + succinyl-CoA(5-) <=> CoA + CO(2) + 5-aminolevulinate | intracellular | 2.3.1.37 | hemA | -
5-aminolevulinate hydro-lyase (adding 5-aminolevulinate and cyclizing; porphobilinogen-forming) | H(+) + 2 H2O + porphobilinogen(1-) <=> 2 5-aminolevulinate | intracellular | 4.2.1.24 | hemB or MetaCyc_GH2V_750_MONOMER | -
(S)-4-Amino-5-oxopentanoate 4,5-aminomutase | 5-aminolevulinate <=> (S)-4-amino-5-oxopentanoic acid zwitterion | intracellular | 5.4.3.8 | BOV_RS12265 or MetaCyc_GH2V_2470_MONOMER | -
L-glutamate-semialdehyde: NADP+ oxidoreductase(L-glutamyl-tRNA(Glu)-forming) | H(+) + NADPH + L-glutamyl-tRNA(Glu) <=> (S)-4-amino-5-oxopentanoic acid zwitterion + NADP(+) + tRNA(Glu) | intracellular | 1.2.1.70 | - | -
R05812 | H(+) + cobalt-precorrin-6A + NADPH <=> NADP(+) + cobalt-dihydro-precorrin 6 | intracellular | 1.3.1.54 | BOV_RS06245 | -
precorrin-6Y:NADP+ oxidoreductase | H(+) + H(+) + precorrin-6A + NADPH <=> NADP(+) + precorrin-6B | intracellular | 1.3.1.54 | BOV_RS06245 | -
S-Adenosyl-L-methionine:1-precorrin-6Y C5,15-methyltransferase (C-12-decarboxylating) | 2 H(+) + CO(2) + precorrin-8X(7-) + 2 S-adenosyl-L-homocysteine <=> 2 S-adenosyl-L-methionine + precorrin-6B | intracellular | 2.1.1.132 | BOV_RS06175 or MetaCyc_GH2V_1247_MONOMER | -
coproporphyrinogen-III:S-adenosyl-L-methionine oxidoreductase(decarboxylating) | 2 CO(2) + 2 5'-deoxyadenosine + protoporphyrinogen(2-) + 2 L-methionine zwitterion <=> 2 S-adenosyl-L-methionine + coproporphyrinogen III(4-) | intracellular | 1.3.99.22 | hemW or hemN or hemN or hemF or MetaCyc_GH2V_169_MONOMER or MetaCyc_GH2V_646_MONOMER or MetaCyc_GH2V_3195_MONOMER | -
S-adenosyl-L-methionine:uroporphyrin-III C-methyltransferase | H(+) + 2 S-adenosyl-L-homocysteine + dihydrosirohydrochlorin <=> 2 S-adenosyl-L-methionine + uroporphyrinogen III(8-) | intracellular | 2.1.1.107 | cysG or cobA | -
S-adenosyl-L-methionine:cobalt-factor-II C20-methyltransferase | H(+) + S-adenosyl-L-homocysteine + cobalt-factor III <=> S-adenosyl-L-methionine + cobalt-sirohydrochlorin | intracellular | 2.1.1.151 | BOV_RS06190 | -
R05809 | S-adenosyl-L-homocysteine + cobalt-precorrin 4 <=> S-adenosyl-L-methionine + cobalt-precorrin 3 | intracellular | 2.1.1.131 | cobJ | -
cobalt-precorrin-4 methyltransferase | H(+) + S-adenosyl-L-homocysteine + cobalt-precorrin 5 <=> S-adenosyl-L-methionine + cobalt-precorrin 4 | intracellular | 2.1.1.133 | cobM | -
S-adenosyl-L-methionine:precorrin-4 C20-methyltransferase | H(+) + precorrin-3A(7-) + S-adenosyl-L-homocysteine <=> S-adenosyl-L-methionine + dihydrosirohydrochlorin | intracellular | 2.1.1.130 | BOV_RS06190 | -
S-adenosyl-L-methionine:precorrin-3B C17-methyltransferase | 2 H(+) + precorrin-4(8-) + S-adenosyl-L-homocysteine <=> precorrin-3B(7-) + S-adenosyl-L-methionine | intracellular | 2.1.1.131 | cobJ | -
S-adenosyl-L-methionine:precorrin-4 C11 methyltransferase | H(+) + precorrin-5(8-) + S-adenosyl-L-homocysteine <=> precorrin-4(8-) + S-adenosyl-L-methionine | intracellular | 2.1.1.133 | cobM or MetaCyc_GH2V_1262_MONOMER | -
S-adenosyl-L-methionine:cobalt-precorrin-5B (C1)-methyltransferase | 2 H(+) + S-adenosyl-L-homocysteine + cobalt-precorrin-6A <=> S-adenosyl-L-methionine + Cobalt-precorrin 5B | intracellular | 2.1.1.195 | BOV_RS06240 | -
cobalt-precorrin 5A acylhydrolase | H(+) + acetaldehyde + Cobalt-precorrin 5B <=> 2 H(+) + H2O + cobalt-precorrin 5 | intracellular | 3.7.1.12 | cobJ | -
precorrin-3A,NADH:oxygen oxidoreductase (20-hydroxylating) | H(+) + NADH(2-) + precorrin-3A(7-) + dioxygen <=> precorrin-3B(7-) + H2O + NAD(+) | intracellular | 1.14.13.83 | cobG | -
S-Adenosyl-L-methionine:uroporphyrin-III C-methyltransferase | H(+) + NADH(2-) + sirohydrochlorin <=> NAD(+) + dihydrosirohydrochlorin | intracellular | 1.3.1.76, 2.1.1.107 | cysG | -
Uroporphyrinogen-III carboxy-lyase | 4 H(+) + uroporphyrinogen III(8-) <=> 4 CO(2) + coproporphyrinogen III(4-) | intracellular | 4.1.1.37 | hemE or MetaCyc_GH2V_1983_MONOMER | -
Coproporphyrinogen:oxygen oxidoreductase(decarboxylating) | 2 H(+) + dioxygen + coproporphyrinogen III(4-) <=> 2 CO(2) + 2 H2O + protoporphyrinogen(2-) | intracellular | 1.3.3.3 | hemF or hemW or hemN or hemN or MetaCyc_GH2V_169_MONOMER or MetaCyc_GH2V_1497_MONOMER | -
Uroporphyrinogen I carboxy-lyase | 4 H(+) + uroporphyrinogen I <=> 4 CO(2) + coproporphyrinogen I | intracellular | 4.1.1.37 | hemE or MetaCyc_GH2V_1983_MONOMER | -
L-threonine-O-3-phosphate carboxy-lyase | H(+) + O-phosphonato-L-threonine(2-) <=> CO(2) + (R)-1-ammoniopropan-2-yl phosphate(1-) | intracellular | 4.1.1.81 | MetaCyc_GH2V_1257_MONOMER | -
adenosylcobyric acid:(R)-1-aminopropan-2-yl phosphate ligase | H(+) + ADP + adenosylcobinamide phosphate(1-) + phosphate <=> (R)-1-ammoniopropan-2-yl phosphate(1-) + ATP + adenosylcobyrate | intracellular | 6.3.1.10 | cbiB or cobD or MetaCyc_GH2V_1256_MONOMER | -
R05225 | 4 H(+) + 4 ADP + adenosylcobyrate + 4 L-glutamate + 4 phosphate <=> adenosylcob(III)yrinate a,c-diamide + 4 H2O + 4 ATP + 4 L-glutamine zwitterion | intracellular | 6.3.5.10 | BOV_RS06305 or MetaCyc_GH2V_1273_MONOMER | -
ATP:cob(I)yrinic acid-a,c-diamide Cobeta-adenosyltransferase | H(+) + ATP + Cob(I)yrinate a,c diamide <=> adenosylcob(III)yrinate a,c-diamide + triphosphate(4-) | intracellular | 2.5.1.17 | cobO | -
ATP:cobinamide Cobeta-adenosyltransferase | H(+) + cob(I)inamide + ATP <=> triphosphate(4-) + adenosylcobinamide | intracellular | 2.5.1.17 | cobO or MetaCyc_GH2V_1897_MONOMER or MetaCyc_GH2V_1267_MONOMER | -
R05221 | H(+) + ADP + adenosylcobinamide phosphate(1-) <=> ATP + adenosylcobinamide | intracellular | 2.7.1.156 | cobU | -
R06558 | H(+) + GTP + adenosylcobinamide <=> H(+) + GDP(2-) + adenosylcobinamide phosphate(1-) | intracellular | 2.7.1.156 | cobU | -
R05222 | H(+) + GTP + adenosylcobinamide phosphate(1-) <=> diphosphate(3-) + adenosylcobinamide-GDP | intracellular | 2.7.7.62 | cobU or MetaCyc_GH2V_1270_MONOMER | -
R05223 | H(+) + GMP(3-) + adenosylcobalamin <=> adenosylcobinamide-GDP + alpha-ribazole | intracellular | 2.7.8.26 | BOV_RS04270 or MetaCyc_GH2V_856_MONOMER | -
R04594 | alpha-ribazole + phosphate <=> alpha-ribazole 5'-phosphate(2-) + H2O | intracellular | 3.1.3.73 | - | -
Nicotinate-nucleotide:dimethylbenzimidazole phospho-D-ribosyltransferase | H(+) + alpha-ribazole 5'-phosphate(2-) + nicotinate <=> 5,6-dimethylbenzimidazole + nicotinate beta-D-ribonucleotide | intracellular | 2.4.2.21 | cobT or MetaCyc_GH2V_857_MONOMER | -
protoheme IX farnesyltransferase | H2O + heme b + Farnesyl diphosphate <=> diphosphate(3-) + ferroheme o | intracellular | 2.5.1.- | BOV_RS02380 or MetaCyc_GH2V_473_MONOMER | -
R07412 | ferroheme o <=> heme a | intracellular | - | BOV_RS03890 | -
L-glutamate:tRNA(Glu) ligase (AMP-forming) | ATP + L-glutamate + tRNA(Glu) <=> diphosphate(3-) + AMP + L-glutamyl-tRNA(Glu) | intracellular | 6.1.1.17, 6.1.1.24 | gltX or gltX or MetaCyc_GH2V_981_MONOMER or MetaCyc_GH2V_1104_MONOMER | -
adenosylcobyric acid:(R)-1-aminopropan-2-ol ligase (ADP-forming) | H(+) + adenosylcobinamide + ADP + phosphate <=> (2R)-2-hydroxypropylammonium + ATP + adenosylcobyrate | intracellular | 6.3.1.10 | cbiB or cobD | -
adenosylcobinamide amidohydrolase | H2O + adenosylcobinamide <=> (2R)-2-hydroxypropylammonium + adenosylcobyrate | intracellular | 3.5.1.90 | cbiB or cobD | -
ATP:cob(I)alamin Co-beta-adenosyltransferase | H(+) + ATP + cob(I)alamin <=> triphosphate(4-) + adenosylcobalamin | intracellular | 2.5.1.17 | MetaCyc_GH2V_1897_MONOMER or MetaCyc_GH2V_1267_MONOMER | -
R05224 | 2 H2O + 2 ATP + 2 L-glutamine zwitterion + hydrogenobyrinate <=> 2 H(+) + 2 ADP + 2 L-glutamate + 2 phosphate + hydrogenobyrinate a,c-diamide | intracellular | 6.3.5.9 | BOV_RS06230 or MetaCyc_GH2V_1258_MONOMER | -
cobyrinate:L-glutamine amido-ligase (ADP-forming) | 2 H(+) + 2 ADP + 2 L-glutamate + 2 phosphate + cob(II)yrinic acid a,c diamide(4-) <=> cob(II)yrinate(6-) + 2 H2O + 2 ATP + 2 L-glutamine zwitterion | intracellular | 6.3.5.11 | BOV_RS06230 | -
R05814 | cob(II)yrinate(6-) <=> cobalt-precorrin-8X | intracellular | 5.4.1.2 | BOV_RS06185 | -
hydrogenobyrinic-acid-a,c-diamide:cobalt cobalt-ligase (ADP-forming) | H2O + ATP + Co(2+) + hydrogenobyrinate a,c-diamide <=> 3 H(+) + ADP + phosphate + cob(II)yrinic acid a,c diamide(4-) | intracellular | 6.6.1.2 | cobN or cobT or cobS or MetaCyc_GH2V_1268_MONOMER or MetaCyc_GH2V_1942_MONOMER or MetaCyc_GH2V_1943_MONOMER | -
cob(II)yrinic acid-a,c-diamide:FMN oxidoreductase | 2 H(+) + flavin mononucleotide + 2 Cob(I)yrinate a,c diamide <=> FMNH2 + 2 cob(II)yrinic acid a,c diamide(4-) | intracellular | 1.16.8.1 | BOV_RS06210 | -
protoporphyrinogen-IX:oxygen oxidoreductase | 3 hydrogen peroxide + Protoporphyrin <=> protoporphyrinogen(2-) + 3 dioxygen | intracellular | 1.3.3.4 | MetaCyc_GH2V_1982_MONOMER | -
Hydroxymethylbilane hydro-lyase(cyclizing) | H2O + uroporphyrinogen III(8-) <=> preuroporphyrinogen(8-) | intracellular | 4.2.1.75 | BOV_RS08910 | -
porphobilinogen:(4-[2-carboxyethyl]-3-[carboxymethyl]pyrrol-2-yl)methyltransferase (hydrolysing) | H2O + 4 porphobilinogen(1-) <=> 4 NH4(+) + preuroporphyrinogen(8-) | intracellular | 2.5.1.61, 4.2.1.24, 4.3.1.8 | hemC | -
protoheme ferro-lyase (protoporphyrin-forming) | 2 H(+) + heme b <=> Fe(2+) + Protoporphyrin | intracellular | 4.99.1.1 | hemH or MetaCyc_GH2V_2166_MONOMER | -
S-Adenosyl-L-methionine:uroporphyrin-III C-methyltransferase | H(+) + 2 H(+) + siroheme <=> Fe(2+) + sirohydrochlorin | intracellular | 4.99.1.4 | cysG or MetaCyc_GH2V_172_MONOMER | -
Precorrin 8X 11,12-methylmutase | H(+) + precorrin-8X(7-) <=> hydrogenobyrinate | intracellular | 5.4.1.2 | BOV_RS06185 or MetaCyc_GH2V_1249_MONOMER | -

Genes: hemA, hemW, hemN, hemF, MetaCyc_GH2V_169_MONOMER, MetaCyc_GH2V_646_MONOMER, MetaCyc_GH2V_3195_MONOMER, MetaCyc_GH2V_1497_MONOMER, BOV_RS02380, MetaCyc_GH2V_473_MONOMER, hemH, MetaCyc_GH2V_2166_MONOMER, hemE, MetaCyc_GH2V_1983_MONOMER, BOV_RS08910, cysG, cobA, hemC, hemB, MetaCyc_GH2V_750_MONOMER, BOV_RS12265, MetaCyc_GH2V_2470_MONOMER, gltX, MetaCyc_GH2V_981_MONOMER, MetaCyc_GH2V_1104_MONOMER, MetaCyc_GH2V_172_MONOMER, BOV_RS06190, cobJ, cobM, BOV_RS06245, cobG, MetaCyc_GH2V_1262_MONOMER, BOV_RS06185, MetaCyc_GH2V_1249_MONOMER, BOV_RS06230, MetaCyc_GH2V_1258_MONOMER, cobN, cobT, cobS, MetaCyc_GH2V_1268_MONOMER, MetaCyc_GH2V_1942_MONOMER, MetaCyc_GH2V_1943_MONOMER, BOV_RS06210, cobO, BOV_RS06305, MetaCyc_GH2V_1273_MONOMER, MetaCyc_GH2V_1897_MONOMER, MetaCyc_GH2V_1267_MONOMER, cobU, MetaCyc_GH2V_1270_MONOMER, BOV_RS04270, MetaCyc_GH2V_856_MONOMER, MetaCyc_GH2V_857_MONOMER, BOV_RS03890, cbiB, cobD, MetaCyc_GH2V_1256_MONOMER, BOV_RS06175, MetaCyc_GH2V_1247_MONOMER, BOV_RS06240, MetaCyc_GH2V_1982_MONOMER, MetaCyc_GH2V_1257_MONOMER

Subsystem: Porphyrin and chlorophyll metabolism